(R)-pantothenate biosynthesis in Staphylococcus intermedius NCTC 11048

Class: Cofactor biosynthesis. Proteins placed by automatic annotation (unreviewed entries).

Sub-pathway: (R)-pantoate from 3-methyl-2-oxobutanoate
Step 1 of 2: 3-methyl-2-oxobutanoate hydroxymethyltransferase (EC 2.1.2.11). Genes: panB (NCTC11048_00297, A0A380G4P5)
  (6R)-5,10-methylene-5,6,7,8-tetrahydrofolate + 3-methyl-2-oxobutanoate + H2O = 2-dehydropantoate + (6S)-5,6,7,8-tetrahydrofolate [RHEA:11824]
Step 2 of 2: 2-dehydropantoate 2-reductase (EC 1.1.1.169). Genes: panE_1 (NCTC11048_00298, A0A380G5S0), panE_2 (NCTC11048_00670, A0A380G5Y5), panE_3 (NCTC11048_02823, A0A380GBU8)
  (R)-pantoate + NADP(+) = 2-dehydropantoate + NADPH + H(+) [RHEA:16233]

Sub-pathway: beta-alanine from L-aspartate
Step 1 of 1: aspartate 1-decarboxylase (EC 4.1.1.11). Genes: panD (NCTC11048_00295, A0A380G4X6)
  L-aspartate + H(+) = beta-alanine + CO2 [RHEA:19497]

Sub-pathway: (R)-pantothenate from (R)-pantoate and beta-alanine
Step 1 of 1: pantoate--beta-alanine ligase (AMP-forming) (EC 6.3.2.1). Genes: panC (NCTC11048_00296, A0A380G2B7)
  (R)-pantoate + beta-alanine + ATP = (R)-pantothenate + AMP + diphosphate + H(+) [RHEA:10912]
